CTP biosynthesis via salvage pathway in Bacteroides faecalis

Class: Pyrimidine metabolism. Proteins placed by automatic annotation (unreviewed entries).

Sub-pathway: CTP from cytidine
Step 1 of 3: uridine/cytidine kinase (EC 2.7.1.48). Genes: udk (KGMB02408_18250, A0A401LTH3)
  cytidine + ATP = CMP + ADP + H(+) [RHEA:24674]
  uridine + ATP = UMP + ADP + H(+) [RHEA:16825]
